Pathway: One carbon pool by folate - Buttiauxella agrestis
KEGG pathway bage00670
Organism: Buttiauxella agrestis (Prokaryotes > Bacteria > Enterobacteria > Buttiauxella)
Derived from the reference map by orthology, which does not show that the pathway is active here.
Only part of this genome's gene assignments is listed here.
Class: Metabolism > Metabolism of cofactors and vitamins

[C1-unit interconversion, prokaryotes (module M00140, partly present)]
Step 1: Tetrahydrofolate <=> 5,10-Methylenetetrahydrofolate. 5,10-Methylenetetrahydrofolate + Glycine + H2O <=> Tetrahydrofolate + L-Serine (R00945, EC 2.1.2.1). Catalysed by glycine hydroxymethyltransferase: BADSM9389_10600.
Step 2: 5,10-Methylenetetrahydrofolate <=> 5,10-Methenyltetrahydrofolate. 5,10-Methylenetetrahydrofolate + NADP+ <=> 5,10-Methenyltetrahydrofolate + NADPH (R01220, EC 1.5.1.5). Catalysed by methylenetetrahydrofolate dehydrogenase (NADP+) / methenyltetrahydrofolate cyclohydrolase: folD (BADSM9389_30060).
Step 3: 5,10-Methenyltetrahydrofolate <=> 10-Formyltetrahydrofolate. 5,10-Methenyltetrahydrofolate + H2O <=> 10-Formyltetrahydrofolate + H+ (R01655, EC 3.5.4.9). Catalysed by methylenetetrahydrofolate dehydrogenase (NADP+) / methenyltetrahydrofolate cyclohydrolase: folD.
Step 4: 10-Formyltetrahydrofolate <=> Tetrahydrofolate. Reaction R00943.

[Further reactions]
* Betaine aldehyde => Betaine. Betaine aldehyde + NAD+ + H2O <=> Betaine + NADH + 2 H+ (R02565, EC 1.2.1.8). Catalysed by betaine-aldehyde dehydrogenase: BADSM9389_18680.
* Betaine aldehyde => Betaine. Betaine aldehyde + NADP+ + H2O <=> Betaine + NADPH + 2 H+ (R02566, EC 1.2.1.8). Catalysed by betaine-aldehyde dehydrogenase: BADSM9389_18680.
* L-Methionine => S-Adenosyl-L-methionine. Orthophosphate + Diphosphate + S-Adenosyl-L-methionine <=> ATP + L-Methionine + H2O (R00177, EC 2.5.1.6). Catalysed by S-adenosylmethionine synthetase: BADSM9389_07080, metK (BADSM9389_09770).
* 5-Methyltetrahydrofolate <=> Tetrahydrofolate. 5-Methyltetrahydrofolate + L-Homocysteine <=> Tetrahydrofolate + L-Methionine (R00946, EC 2.1.1.13). Catalysed by 5-methyltetrahydrofolate--homocysteine methyltransferase: BADSM9389_38990.
* Tetrahydrofolate <=> 5,10-Methylenetetrahydrofolate. [Protein]-S8-aminomethyldihydrolipoyllysine + Tetrahydrofolate <=> Dihydrolipoylprotein + 5,10-Methylenetetrahydrofolate + Ammonia (R04125, EC 2.1.2.10). Catalysed by glycine cleavage system T protein (aminomethyltransferase): gcvT (BADSM9389_07430).
* 5,10-Methylenetetrahydrofolate <=> Dihydrofolate. dUMP + 5,10-Methylenetetrahydrofolate <=> Dihydrofolate + dTMP (R02101, EC 2.1.1.45). Catalysed by thymidylate synthase: BADSM9389_08640.
* Dihydrofolate <=> Tetrahydrofolate. Tetrahydrofolate + NAD+ <=> Dihydrofolate + NADH + H+ (R00936, EC 1.5.1.3). Catalysed by dihydrofolate reductase: BADSM9389_06690; dihydromonapterin reductase / dihydrofolate reductase: BADSM9389_22710.
* Dihydrofolate <=> Tetrahydrofolate. Tetrahydrofolate + NADP+ <=> Dihydrofolate + NADPH + H+ (R00939, EC 1.5.1.3). Catalysed by dihydrofolate reductase: BADSM9389_06690; dihydromonapterin reductase / dihydrofolate reductase: BADSM9389_22710.
* 5,10-Methylenetetrahydrofolate => 5-Methyltetrahydrofolate. 5-Methyltetrahydrofolate + NAD+ <=> 5,10-Methylenetetrahydrofolate + NADH + H+ (R07168, EC 1.5.1.54). Catalysed by methylenetetrahydrofolate reductase (NADH): BADSM9389_40620.
* 5,10-Methenyltetrahydrofolate => Folinic acid. Folinic acid <=> 5,10-Methenyltetrahydrofolate + H2O (R02300, EC 2.1.2.10). Catalysed by glycine cleavage system T protein (aminomethyltransferase): gcvT.
* Folinic acid => 5,10-Methenyltetrahydrofolate. ATP + Folinic acid + H+ <=> ADP + Orthophosphate + 5,10-Methenyltetrahydrofolate (R02301, EC 6.3.3.2). Catalysed by 5-formyltetrahydrofolate cyclo-ligase: BADSM9389_07370.
* 5,10-Methenyltetrahydrofolate => Tetrahydrofolate. 5'-Phosphoribosylglycinamide + 5,10-Methenyltetrahydrofolate + H2O <=> 5'-Phosphoribosyl-N-formylglycinamide + Tetrahydrofolate (R04326, EC 2.1.2.2). Catalysed by phosphoribosylglycinamide formyltransferase 1: BADSM9389_11070.
* 10-Formyltetrahydrofolate => Tetrahydrofolate. 10-Formyltetrahydrofolate + H2O <=> Formate + Tetrahydrofolate (R00944, EC 3.5.1.10). Catalysed by formyltetrahydrofolate deformylase: purU (BADSM9389_23330).
* 10-Formyltetrahydrofolate <=> Tetrahydrofolate. 10-Formyltetrahydrofolate + 5'-Phosphoribosylglycinamide <=> Tetrahydrofolate + 5'-Phosphoribosyl-N-formylglycinamide (R04325, EC 2.1.2.2). Catalysed by phosphoribosylglycinamide formyltransferase 1: BADSM9389_11070.
* 10-Formyltetrahydrofolate <=> Tetrahydrofolate. 10-Formyltetrahydrofolate + 1-(5'-Phosphoribosyl)-5-amino-4-imidazolecarboxamide <=> Tetrahydrofolate + 1-(5'-Phosphoribosyl)-5-formamido-4-imidazolecarboxamide (R04560, EC 2.1.2.3). Catalysed by phosphoribosylaminoimidazolecarboxamide formyltransferase / IMP cyclohydrolase: BADSM9389_39090.
* Folate => Tetrahydrofolate. Tetrahydrofolate + 2 NAD+ <=> Folate + 2 NADH + 2 H+ (R00937, EC 1.5.1.3). Catalysed by dihydrofolate reductase: BADSM9389_06690.
* Folate => Tetrahydrofolate. Tetrahydrofolate + 2 NADP+ <=> Folate + 2 NADPH + 2 H+ (R00940, EC 1.5.1.3). Catalysed by dihydrofolate reductase: BADSM9389_06690.
* Folate <=> Dihydrofolate. Dihydrofolate + NAD+ <=> Folate + NADH + H+ (R02235, EC 1.5.1.3). Catalysed by dihydrofolate reductase: BADSM9389_06690.
* Folate <=> Dihydrofolate. Dihydrofolate + NADP+ <=> Folate + NADPH + H+ (R02236, EC 1.5.1.3). Catalysed by dihydrofolate reductase: BADSM9389_06690.

[Other genes on the map]
* BADSM9389_07450: aminomethyl-transferring glycine dehydrogenase [K00281; EC 1.4.4.2]
* lpdA (BADSM9389_34300): dihydrolipoyl dehydrogenase [K00382; EC 1.8.1.4]
* BADSM9389_07440: glycine cleavage system protein H [K02437]

[Modules complete in this genome]
* Tetrahydrofolate biosynthesis, GTP => THF (M00126)
* Glycine cleavage system (M00621)
